S-adenosyl-L-methionine biosynthesis in Fusarium venenatum

Class: Amino-acid biosynthesis. Proteins placed by automatic annotation (unreviewed entries).

Sub-pathway: S-adenosyl-L-methionine from L-methionine
Step 1 of 1: methionine adenosyltransferase (EC 2.5.1.6). Genes: A0A2L2TUV8
  L-methionine + ATP + H2O = S-adenosyl-L-methionine + phosphate + diphosphate [RHEA:21080]

Not placed at a step:
Other members. Genes: A0A2L2STP5
